Pathway: Monobactam biosynthesis - Piscirickettsia salmonis
KEGG pathway psal00261
Organism: Piscirickettsia salmonis (Prokaryotes > Bacteria > other Gammaproteobacteria > Piscirickettsia)
Derived from the reference map by orthology, which does not show that the pathway is active here.
Class: Metabolism > Biosynthesis of other secondary metabolites

Monobactams are beta-lactam antibiotics containing a monocyclic beta-lactam nucleus, which is structurally different from penicillin and cephalosporin core structures with another fused ring. This diagram shows biosynthesis of nocardicin A, a naturally occurring monobactam, via the pentapeptide formed by condensation of L-4-hydroxyphenylglycine (L-pHPG), L-arginine and L-serine. Other naturally occurring monobactams are also shown but the biosynthetic pathway is not yet fully characterized. Sulfazecin and other 3-aminomonobactamic acid derivatives are derived from serine or threonine, and tabtoxinine-beta-lactam is a phytotoxin. Aztreonam, a synthetic monobactam originally isolated as SQ 26,180 from Chromobacterium violaceum, is the first clinically used monobactam.

Reactions:
L-Aspartate => 4-Phospho-L-aspartate. ATP + L-Aspartate <=> ADP + 4-Phospho-L-aspartate (R00480, EC 2.7.2.4). Catalysed by aspartate kinase: PSLF89_714; bifunctional aspartokinase / homoserine dehydrogenase 1: PSLF89_1689.
Pyruvate + L-Aspartate 4-semialdehyde => (2S,4S)-4-Hydroxy-2,3,4,5-tetrahydrodipicolinate. L-Aspartate 4-semialdehyde + Pyruvate <=> (2S,4S)-4-Hydroxy-2,3,4,5-tetrahydrodipicolinate + H2O (R10147, EC 4.3.3.7). Catalysed by 4-hydroxy-tetrahydrodipicolinate synthase: PSLF89_1862.
(2S,4S)-4-Hydroxy-2,3,4,5-tetrahydrodipicolinate => 2,3,4,5-Tetrahydrodipicolinate. 2,3,4,5-Tetrahydrodipicolinate + NAD+ + H2O <=> (2S,4S)-4-Hydroxy-2,3,4,5-tetrahydrodipicolinate + NADH + H+ (R04198, EC 1.17.1.8). Catalysed by 4-hydroxy-tetrahydrodipicolinate reductase: PSLF89_323.
(2S,4S)-4-Hydroxy-2,3,4,5-tetrahydrodipicolinate => 2,3,4,5-Tetrahydrodipicolinate. 2,3,4,5-Tetrahydrodipicolinate + NADP+ + H2O <=> (2S,4S)-4-Hydroxy-2,3,4,5-tetrahydrodipicolinate + NADPH + H+ (R04199, EC 1.17.1.8). Catalysed by 4-hydroxy-tetrahydrodipicolinate reductase: PSLF89_323.

Other genes on the map:
PSLF89_2091: aspartate-semialdehyde dehydrogenase [K00133; EC 1.2.1.11]
